Pyridoxal 5'-phosphate salvage in Segniliparus rotundus DSM 44985

Class: Cofactor metabolism. Proteins placed by automatic annotation (unreviewed entries).

Sub-pathway: pyridoxal 5'-phosphate from pyridoxine 5'-phosphate
Step 1 of 1: pyridoxal 5'-phosphate synthase (EC 1.4.3.5). Genes: pdxH (Srot_0181, D6ZAC8)
  pyridoxine 5'-phosphate + O2 = pyridoxal 5'-phosphate + H2O2 [RHEA:15149]
  pyridoxamine 5'-phosphate + O2 + H2O = pyridoxal 5'-phosphate + H2O2 + NH4(+) [RHEA:15817]
